# Sulfur metabolism - Streptomyces inhibens
KEGG pathway sine00920
Organism: Streptomyces inhibens (Prokaryotes > Bacteria > Actinomycetota > Streptomyces)
Derived from the reference map by orthology, which does not show that the pathway is active here.
Class: Metabolism > Energy metabolism

## Assimilatory sulfate reduction, sulfate => H2S (module M00176, complete in this genome)
Step 1: Sulfate <=> Adenylyl sulfate. ATP + Sulfate <=> Diphosphate + Adenylyl sulfate (R00529, EC 2.7.7.4). Catalysed by sulfate adenylyltransferase subunit 1: KI385_33305, KI385_34510, KI385_35175; sulfate adenylyltransferase subunit 2: cysD (KI385_33310), cysD (KI385_34515), cysD (KI385_35170).
Step 2: Adenylyl sulfate => 3'-Phosphoadenylyl sulfate. ATP + Adenylyl sulfate <=> ADP + 3'-Phosphoadenylyl sulfate (R00509, EC 2.7.1.25). Catalysed by adenylylsulfate kinase: cysC (KI385_33315), cysC (KI385_34520), cysC (KI385_35165).
Step 3: 3'-Phosphoadenylyl sulfate => Sulfite. Thioredoxin + 3'-Phosphoadenylyl sulfate <=> Thioredoxin disulfide + Sulfite + Adenosine 3',5'-bisphosphate (R02021, EC 1.8.4.8). Catalysed by phosphoadenosine phosphosulfate reductase: KI385_34525.
Step 4: Sulfite <=> Hydrogen sulfide. Hydrogen sulfide + 3 NADP+ + 3 H2O <=> Sulfite + 3 NADPH + 3 H+ (R00858, EC 1.8.1.2). Catalysed by sulfite reductase (NADPH) flavoprotein alpha-component: KI385_07945. Alternatively: Hydrogen sulfide + 6 Oxidized ferredoxin + 3 H2O <=> Sulfite + 6 Reduced ferredoxin + 6 H+ (R00859, EC 1.8.7.1). Catalysed by sulfite reductase (ferredoxin): KI385_34535.

## Further reactions
O-Succinyl-L-homoserine + Hydrogen sulfide => Succinate + L-Homocysteine. O-Succinyl-L-homoserine + Hydrogen sulfide <=> L-Homocysteine + Succinate (R01288, EC 2.5.1.48). Catalysed by cystathionine gamma-synthase: KI385_28665.
Hydrogen sulfide => Polysulfide. n Hydrogen sulfide + n Quinone <=> Polysulfide + n Hydroquinone (R10152, EC 1.8.5.4). Catalysed by sulfide:quinone oxidoreductase: KI385_19450.
Thiosulfate => Sulfite. Thiosulfate + Cyanide ion <=> Sulfite + Thiocyanate (R01931, EC 2.8.1.1). Catalysed by thiosulfate/3-mercaptopyruvate sulfurtransferase: KI385_26570, KI385_32945.
Alkanesulfonate => Sulfite. Alkanesulfonate + Reduced FMN + Oxygen <=> Aldehyde + FMN + Sulfite + H2O (R07210, EC 1.14.14.5). Catalysed by FMN reductase: KI385_38640; alkanesulfonate monooxygenase: KI385_10260, KI385_37895.
Methanesulfonic acid => Sulfite. Methanesulfonic acid + Reduced FMN + Oxygen <=> FMN + Sulfite + H2O + Formaldehyde (R10206, EC 1.14.14.34, 1.14.14.5). Catalysed by FMN reductase: KI385_38640; alkanesulfonate monooxygenase: KI385_10260, KI385_37895.

## Other genes on the map
KI385_05870: ABC transporter substrate-binding protein [K15553]
KI385_34500: aliphatic sulfonate ABC transporter substrate-binding protein [K15553]
KI385_37900: ABC transporter substrate-binding protein [K15553]
KI385_40355: ABC transporter substrate-binding protein [K15553]
KI385_05875: ABC transporter permease [K15554]
KI385_34490: ABC transporter permease [K15554]
KI385_37910: ABC transporter permease [K15554]
KI385_40350: ABC transporter permease [K15554]
KI385_05880: ABC transporter ATP-binding protein [K15555; EC 7.6.2.14]
KI385_34495: ABC transporter ATP-binding protein [K15555; EC 7.6.2.14]
KI385_37905: ABC transporter ATP-binding protein [K15555; EC 7.6.2.14]
KI385_40345: ABC transporter ATP-binding protein [K15555; EC 7.6.2.14]

## Modules complete in this genome
Assimilatory sulfate reduction, sulfate => H2S (M00176)
